AGORA2 Staphylococcus nepalensis ERR2221195: Alanine and aspartate metabolism
Organism: Staphylococcus nepalensis ERR2221195
8 reactions and 8 genes.

- L-alanine + glyoxylate → Glycine + Pyruvate in the cytosol. Alanine glyoxylate aminotransferase (irreversible) (EC 2.6.1.44), encoded by ERR2221195.contigs.RAST.CDS.1476 and ERR2221195.contigs.RAST.CDS.1476.
- L-alanine + H2O + NAD+ ⇌ H+ + NADH + Ammonium + Pyruvate in the cytosol. Alanine dehydrogenase (EC 1.4.1.1), encoded by ERR2221195.contigs.RAST.CDS.1101.
- L-alanine ⇌ D-alanine in the cytosol. Alanine Racemase (EC 5.1.1.1), encoded by ERR2221195.contigs.RAST.CDS.72.
- 2 D-alanine + ATP → ADP + D-Alanyl-D-alanine + H+ + phosphate in the cytosol. D-alanine--D-alanine ligase (EC 6.3.2.4), no gene assigned.
- L-asparagine + H2O → L-aspartate + Ammonium in the cytosol. L-Asparagine Amidohydrolase / Cyanoamino Acid Metabolism / Nitrogen Metabolism Ec:3.5.1.1 Ec:3.5.1.38, encoded by ERR2221195.contigs.RAST.CDS.925.
- L-aspartate + ATP + L-citrulline → AMP + N(omega)-(L-Arginino)succinate + H+ + Diphosphate in the cytosol. Argininosuccinate Synthase (EC 6.3.4.5), encoded by ERR2221195.contigs.RAST.CDS.993.
- N(omega)-(L-Arginino)succinate ⇌ L-arginine + Fumarate in the cytosol. Argininosuccinate Lyase (EC 4.3.2.1), encoded by ERR2221195.contigs.RAST.CDS.992.
- 2-Oxoglutarate + L-aspartate ⇌ L-glutamate + Oxaloacetate in the cytosol. Aspartate Transaminase (EC 2.6.1.1), encoded by ERR2221195.contigs.RAST.CDS.733 or ERR2221195.contigs.RAST.CDS.2532.